Polyketide sugar unit biosynthesis - Thalassospira indica
KEGG pathway tii00523
Organism: Thalassospira indica (Prokaryotes > Bacteria > Alphaproteobacteria > Thalassospira)
The steps and any description are KEGG's general ones. This genome's genes are matched to them by orthology.
Class: Metabolism > Metabolism of terpenoids and polyketides

## dTDP-L-Rha biosynthesis, Glc-1P => dTDP-L-Rha (module M00793, complete in this genome)
Step 1: D-Glucose 1-phosphate => dTDP-glucose. dTTP + D-Glucose 1-phosphate <=> Diphosphate + dTDP-glucose (R02328, EC 2.7.7.24). Catalysed by glucose-1-phosphate thymidylyltransferase: rfbA (DY252_15535).
Step 2: dTDP-glucose => dTDP-4-oxo-6-deoxy-D-glucose. dTDP-glucose <=> dTDP-4-oxo-6-deoxy-D-glucose + H2O (R06513, EC 4.2.1.46). Catalysed by dTDP-glucose 4,6-dehydratase: rfbB (DY252_15545).
Step 3: dTDP-4-oxo-6-deoxy-D-glucose <=> dTDP-4-dehydro-beta-L-rhamnose (R06514, EC 5.1.3.13). Catalysed by dTDP-4-dehydrorhamnose 3,5-epimerase: rfbC (DY252_00080), rfbC (DY252_15530), DY252_10835.
Step 4: dTDP-4-dehydro-beta-L-rhamnose => dTDP-L-rhamnose. dTDP-L-rhamnose + NADP+ <=> dTDP-4-dehydro-beta-L-rhamnose + NADPH + H+ (R02777, EC 1.1.1.133). Catalysed by dTDP-4-dehydrorhamnose reductase: DY252_04935, rfbD (DY252_15540).

## Compounds on the reference map, across all species
D-Glucose 1-phosphate; dTDP-4-dehydro-beta-L-rhamnose; dTDP-glucose; dTDP-6-deoxy-beta-L-talose; dTDP-L-rhamnose; dTDP-4-amino-4,6-dideoxy-D-glucose; dTDP-D-glucuronate; dTDP-3,4-dioxo-2,6-dideoxy-D-glucose; dTDP-D-fucose; dTDP-4-dimethylamino-4,6-dideoxy-5-C-methyl-D-allose; dTDP-4-oxo-5-C-methyl-L-rhamnose; dTDP-4-amino-4,6-dideoxy-5-C-methyl-D-allose; dTDP-4-oxo-6-deoxy-D-glucose; dTDP-3-oxo-6-deoxy-D-glucose; dTDP-3-oxo-4,6-dideoxy-D-glucose; dTDP-3-amino-3,4,6-trideoxy-D-glucose; dTDP-D-desosamine; dTDP-6-deoxy-D-allose; dTDP-3-methyl-4-oxo-2,6-dideoxy-L-allose; dTDP-L-mycarose; Maltol; dTDP-L-megosamine; dTDP-L-olivose; dTDP-L-oleandrose; dTDP-4-oxo-2,6-dideoxy-D-glucose; dTDP-3-amino-3,6-dideoxy-D-glucose; dTDP-4-oxo-6-deoxy-D-allose; dTDP-4-oxo-2,6-dideoxy-L-mannose; dTDP-4-oxo-2,6-dideoxy-D-allose; dTDP-D-mycaminose; dTDP-3-amino-2,3,6-trideoxy-4-keto-D-glucose; dTDP-5-dimethyl-L-lyxose; dTDP-3-oxo-2,6-dideoxy-D-glucose; dTDP-2,6-dideoxy-D-kanosamine; dTDP-D-angolosamine; dTDP-4-oxo-2,3,6-trideoxy-D-glucose; dTDP-4-amino-2,3,4,6-tetradeoxy-D-glucose; dTDP-D-forosamine; dTDP-3-methyl-4-oxo-2,6-dideoxy-D-glucose; dTDP-3-amino-3,6-dideoxy-alpha-D-galactopyranose; dTDP-3-dimethylamino-3,6-dideoxy-alpha-D-galactopyranose; dTDP-3-dehydro-6-deoxy-alpha-D-galactopyranose; dTDP-3-acetamido-3,6-dideoxy-alpha-D-galactopyranose; dTDP-alpha-D-fucofuranose; dTDP-3-O-methyl-4-oxo-2,6-dideoxy-L-mannose; dTDP-3-N,N-dimethylamino-2,3,6-trideoxy-4-keto-D-glucose; dTDP-3-N,N-dimethylamino-4-oxo-2,3,6-trideoxy-L-allose; dTDP-4-hydroxyamino-4,6-dideoxy-alpha-D-glucose; dTDP-4-deoxy-4-thio-alpha-D-digitoxose; dTDP-3-O-methyl-beta-L-rhamnose; dTDP-4-oxo-alpha-D-xylose; dTDP-4-oxo-2-deoxy-alpha-D-pentos-2-ene; dTDP-4-oxo-2-deoxy-beta-L-xylose; dTDP-4-amino-2,4-dideoxy-beta-L-xylose; dTDP-4-methylamino-2,4-dideoxy-beta-L-xylose; dTDP-4-ethylamino-3-O-methyl-2,4-dideoxy-L-threo-pentopyranose; dTDP-3-methyl-4-oxo-alpha-D-ribopyranose; dTDP-madurosamine

## Modules complete in this genome
  dTDP-L-Rha biosynthesis, Glc-1P => dTDP-L-Rha (M00793)

## Related pathways
  Novobiocin biosynthesis; Amino sugar and nucleotide sugar metabolism; Streptomycin biosynthesis
